Organism: Trichophyton tonsurans CBS 112818. Proteins placed by automatic annotation (unreviewed entries).

Sub-pathway: lanosterol from farnesyl diphosphate
Step 2 of 3: squalene monooxygenase (EC 1.14.14.17). Genes: TESG_06381 (F2S622)
  squalene + reduced [NADPH--hemoprotein reductase] + O2 = (S)-2,3-epoxysqualene + oxidized [NADPH--hemoprotein reductase] + H2O + H(+) [RHEA:25282]

Pathway: lanosterol biosynthesis (terpene metabolism) in Trichophyton tonsurans CBS 112818.
